Photosynthesis > photophosphorylation > cytochrome b6/f complex > assembly > CCS cytochrome f/c6 maturation system (system II) > assembly factor (Ccs1/CcsB)
Gossypium hirsutum, MapMan bin assignment (PLAZA 5.0)

Identifier: 1.1.2.9.2.2
Parent bin: Photosynthesis > photophosphorylation > cytochrome b6/f complex > assembly > CCS cytochrome f/c6 maturation system (system II)

Genes assigned to this bin (2):
- Gohir.A03G180100
- Gohir.D02G203009
